A KEGG organism pathway
Organism: Myxococcus virescens (Prokaryotes > Bacteria > Myxococcota > Myxococcus)
Genes are placed on KEGG's reference pathway by orthology. The organism may not use every step.
Only part of this genome's gene assignments is listed here.

Genes:
rplJ (ACN6A1_21045): large subunit ribosomal protein L10 [K02864]
rplK (ACN6A1_21055): large subunit ribosomal protein L11 [K02867]
rplN (ACN6A1_19840): large subunit ribosomal protein L14 [K02874]
rplO (ACN6A1_19795): large subunit ribosomal protein L15 [K02876]
rplP (ACN6A1_19855): large subunit ribosomal protein L16 [K02878]
rplR (ACN6A1_19810): large subunit ribosomal protein L18 [K02881]
rplT (ACN6A1_18455): large subunit ribosomal protein L20 [K02887]
rplU (ACN6A1_29575): large subunit ribosomal protein L21 [K02888]
rplV (ACN6A1_19865): large subunit ribosomal protein L22 [K02890]
rplX (ACN6A1_19835): large subunit ribosomal protein L24 [K02895]
rpmA (ACN6A1_29570): large subunit ribosomal protein L27 [K02899]
rpmB (ACN6A1_03990): large subunit ribosomal protein L28 [K02902]
rpmB (ACN6A1_22940): large subunit ribosomal protein L28 [K02902]
rpmC (ACN6A1_19850): large subunit ribosomal protein L29 [K02904]
rplC (ACN6A1_19560): large subunit ribosomal protein L3 [K02906]
rpmD (ACN6A1_19800): large subunit ribosomal protein L30 [K02907]
rpmE (ACN6A1_10975): large subunit ribosomal protein L31 [K02909]
rpmG (ACN6A1_04005): large subunit ribosomal protein L33 [K02913]
rpmG (ACN6A1_21075): large subunit ribosomal protein L33 [K02913]
rpmH (ACN6A1_36665): large subunit ribosomal protein L34 [K02914]
rpmJ (ACN6A1_19775): large subunit ribosomal protein L36 [K02919]
rplE (ACN6A1_19830): large subunit ribosomal protein L5 [K02931]
rplL (ACN6A1_21040): large subunit ribosomal protein L7/L12 [K02935]
rplI (ACN6A1_11265): large subunit ribosomal protein L9 [K02939]
rpsL (ACN6A1_19910): small subunit ribosomal protein S12 [K02950]
rpsM (ACN6A1_19770): small subunit ribosomal protein S13 [K02952]
rpsP (ACN6A1_18695): small subunit ribosomal protein S16 [K02959]
rpsQ (ACN6A1_19845): small subunit ribosomal protein S17 [K02961]
rpsR (ACN6A1_11270): small subunit ribosomal protein S18 [K02963]
rpsS (ACN6A1_19870): small subunit ribosomal protein S19 [K02965]
rpsB (ACN6A1_09995): small subunit ribosomal protein S2 [K02967]
rpsU (ACN6A1_10665): small subunit ribosomal protein S21 [K02970]
rpsC (ACN6A1_19860): small subunit ribosomal protein S3 [K02982]
rpsD (ACN6A1_02650): small subunit ribosomal protein S4 [K02986]
rpsD (ACN6A1_19760): small subunit ribosomal protein S4 [K02986]
rpsE (ACN6A1_19805): small subunit ribosomal protein S5 [K02988]
rpsF (ACN6A1_11275): small subunit ribosomal protein S6 [K02990]
rpsG (ACN6A1_19905): small subunit ribosomal protein S7 [K02992]
rpsH (ACN6A1_19820): small subunit ribosomal protein S8 [K02994]
rpsI (ACN6A1_26205): small subunit ribosomal protein S9 [K02996]

The pathway described above: Ribosome - Myxococcus virescens
KEGG pathway mvh03010
Class: Genetic Information Processing > Translation
